Organism: Vagococcus entomophilus. Proteins placed by automatic annotation (unreviewed entries).

Sub-pathway: S-adenosyl-L-methionine from L-methionine
Step 1 of 1: methionine adenosyltransferase (EC 2.5.1.6). Genes: metK (CBF30_06590, A0A430AGB4)
  L-methionine + ATP + H2O = S-adenosyl-L-methionine + phosphate + diphosphate [RHEA:21080]

Pathway: S-adenosyl-L-methionine biosynthesis (amino-acid biosynthesis) in Vagococcus entomophilus.
